Agmatine biosynthesis in Anaeromyxobacter diazotrophicus

Class: Amine and polyamine biosynthesis. Proteins placed by automatic annotation (unreviewed entries).

Sub-pathway: agmatine from L-arginine
Step 1 of 1: arginine decarboxylase (EC 4.1.1.19). Genes: speA (AMYX_31040, A0A7I9VPM3)
  L-arginine + H(+) = agmatine + CO2 [RHEA:17641]
